Organism: Arabidopsis thaliana
Source: MapMan bin assignment (PLAZA 5.0)

Catalytic component CRD1 (1):
CRD1

Scaffolding component LCAA (1):
- EMB3143 (YCF54)

MapMan bin: Coenzyme metabolism > chlorophyll metabolism > chlorophyll biosynthesis > Mg-protoporphyrin IX monomethylester cyclase complex
Identifier: 7.13.1.3
Parent bin: Coenzyme metabolism > chlorophyll metabolism > chlorophyll biosynthesis
Child terms with annotated genes: Coenzyme metabolism > chlorophyll metabolism > chlorophyll biosynthesis > Mg-protoporphyrin IX monomethylester cyclase complex > catalytic component CRD1 (1); Coenzyme metabolism > chlorophyll metabolism > chlorophyll biosynthesis > Mg-protoporphyrin IX monomethylester cyclase complex > scaffolding component LCAA (1)
